GMP biosynthesis via salvage pathway in Streptococcus sinensis

Class: Purine metabolism. Proteins placed by automatic annotation (unreviewed entries).

Sub-pathway: GMP from guanine
Step 1 of 1: hypoxanthine phosphoribosyltransferase (EC 2.4.2.8). Genes: SSIN_0379 (A0A0A0DLU3)
  IMP + diphosphate = hypoxanthine + 5-phospho-alpha-D-ribose 1-diphosphate [RHEA:17973]
  GMP + diphosphate = guanine + 5-phospho-alpha-D-ribose 1-diphosphate [RHEA:25424]
